Organism: Thermodesulfobium narugense DSM 14796, genome GCF_000212395.1 (Clostridia); 5 of 11 orthologous groups of one pathway present.

- ThiC, 4-amino-2-methyl-5-hydroxymethylpyrimidine (HMP) synthase ThiC (COG0422; EC 4.1.99.17): THENA_RS02510 (WP_013755865.1, 432 aa)
  5-amino-1-(5-phospho-beta-D-ribosyl)imidazole + S-adenosyl-L-methionine = 4-amino-2-methyl-5-(phosphooxymethyl)pyrimidine + CO + 5'-deoxyadenosine + formate + L-methionine + 3 H(+)
- ThiE, Thiamine monophosphate synthase (COG0352; EC 2.5.1.3): THENA_RS02505 (WP_013755864.1, 335 aa)
  (1) 2-[(2R,5Z)-2-carboxy-4-methylthiazol-5(2H)-ylidene]ethyl phosphate + 4-amino-2-methyl-5-(diphosphooxymethyl)pyrimidine + 2 H(+) = thiamine phosphate + CO2 + diphosphate. (2) 2-(2-carboxy-4-methylthiazol-5-yl)ethyl phosphate + 4-amino-2-methyl-5-(diphosphooxymethyl)pyrimidine + 2 H(+) = thiamine phosphate + CO2 + diphosphate. (3) 4-methyl-5-(2-phosphooxyethyl)-thiazole + 4-amino-2-methyl-5-(diphosphooxymethyl)pyrimidine + H(+) = thiamine phosphate + diphosphate
- ThiH, 2-iminoacetate synthase ThiH (COG1060; EC 4.1.99.19): THENA_RS01275 (WP_013755630.1, 340 aa), THENA_RS01285 (WP_013755632.1, 335 aa)
  L-tyrosine + S-adenosyl-L-methionine + NADPH = 2-iminoacetate + 4-methylphenol + 5'-deoxyadenosine + L-methionine + NADP(+)
- ThiL, Thiamine monophosphate kinase (COG0611; EC 2.7.4.16): THENA_RS02515 (WP_013755866.1, 327 aa)
  thiamine phosphate + ATP = thiamine diphosphate + ADP
- ThiM, Hydroxyethylthiazole kinase (COG2145; EC 2.7.1.50): THENA_RS09210 (WP_013757132.1, 269 aa)
  5-(2-hydroxyethyl)-4-methylthiazole + ATP = 4-methyl-5-(2-phosphooxyethyl)-thiazole + ADP + H(+)
Not found in this genome: ThiD (COG0351), ThiS (COG2104), ThiI (COG0301), ThiG (COG2022), ThiN (COG1564), ThiR (COG1992)

Pathway or system: Thiamine biosynthesis.
